# Citrate cycle (TCA cycle) - Desulfurococcus mucosus
KEGG pathway dmu00020
Organism: Desulfurococcus mucosus (Prokaryotes > Archaea > Thermoproteota > Desulfurococcus)
Derived from the reference map by orthology, which does not show that the pathway is active here.
Class: Metabolism > Carbohydrate metabolism

The citrate cycle (TCA cycle, Krebs cycle) is an important aerobic pathway for the final steps of the oxidation of carbohydrates and fatty acids. The cycle starts with acetyl-CoA, the activated form of acetate, derived from glycolysis and pyruvate oxidation for carbohydrates and from beta oxidation of fatty acids. The two-carbon acetyl group in acetyl-CoA is transferred to the four-carbon compound of oxaloacetate to form the six-carbon compound of citrate. In a series of reactions two carbons in citrate are oxidized to CO2 and the reaction pathway supplies NADH for use in the oxidative phosphorylation and other metabolic processes. The pathway also supplies important precursor metabolites including 2-oxoglutarate. At the end of the cycle the remaining four-carbon part is transformed back to oxaloacetate. According to the genome sequence data, many organisms seem to lack genes for the full cycle, but contain genes for specific segments.

[Reactions]
  Enzyme N6-(dihydrolipoyl)lysine <=> Enzyme N6-(lipoyl)lysine. Enzyme N6-(dihydrolipoyl)lysine + NAD+ <=> Enzyme N6-(lipoyl)lysine + NADH + H+ (R07618, EC 1.8.1.4). Catalysed by dihydrolipoyl dehydrogenase: Desmu_0677.
  2-Oxoglutarate <=> Succinyl-CoA. 2 Reduced ferredoxin + Succinyl-CoA + CO2 + 2 H+ <=> 2 Oxidized ferredoxin + 2-Oxoglutarate + CoA (R01197, EC 1.2.7.11, 1.2.7.3). Catalysed by 2-oxoglutarate/2-oxoacid ferredoxin oxidoreductase subunit alpha: Desmu_0318; 2-oxoglutarate/2-oxoacid ferredoxin oxidoreductase subunit beta: Desmu_0319; 2-oxoglutarate ferredoxin oxidoreductase subunit delta: Desmu_0317; 2-oxoglutarate ferredoxin oxidoreductase subunit gamma: Desmu_0320.
  Succinyl-CoA <=> Succinate. ATP + Succinate + CoA <=> ADP + Orthophosphate + Succinyl-CoA (R00405, EC 6.2.1.5). Catalysed by succinyl-CoA synthetase alpha subunit: Desmu_1054; succinyl-CoA synthetase beta subunit: Desmu_1055.
  Pyruvate <=> Acetyl-CoA. 2 Reduced ferredoxin + Acetyl-CoA + CO2 + 2 H+ <=> 2 Oxidized ferredoxin + Pyruvate + CoA (R01196, EC 1.2.7.1, 1.2.7.11). Catalysed by pyruvate ferredoxin oxidoreductase alpha subunit: Desmu_1191, Desmu_0331; pyruvate ferredoxin oxidoreductase beta subunit: Desmu_0332, Desmu_1192; pyruvate ferredoxin oxidoreductase delta subunit: Desmu_0330, Desmu_1190; pyruvate ferredoxin oxidoreductase gamma subunit: Desmu_0329, Desmu_1189; 2-oxoglutarate/2-oxoacid ferredoxin oxidoreductase subunit alpha: Desmu_0318; 2-oxoglutarate/2-oxoacid ferredoxin oxidoreductase subunit beta: Desmu_0319.
  Oxaloacetate => Phosphoenolpyruvate. GTP + Oxaloacetate <=> GDP + Phosphoenolpyruvate + CO2 (R00431, EC 4.1.1.32). Catalysed by phosphoenolpyruvate carboxykinase (GTP): Desmu_0004.
  Oxaloacetate => Phosphoenolpyruvate. ITP + Oxaloacetate <=> IDP + Phosphoenolpyruvate + CO2 (R00726, EC 4.1.1.32). Catalysed by phosphoenolpyruvate carboxykinase (GTP): Desmu_0004.
  Pyruvate => Oxaloacetate. ATP + Pyruvate + HCO3- <=> ADP + Orthophosphate + Oxaloacetate (R00344, EC 6.4.1.1). Catalysed by pyruvate carboxylase subunit B: Desmu_0726.

[Compounds on the reference map, across all species]
Pyruvate; Acetyl-CoA; 2-Oxoglutarate; Oxaloacetate; Succinate; Thiamin diphosphate; Phosphoenolpyruvate; Succinyl-CoA; Fumarate; (S)-Malate; Citrate; Isocitrate; cis-Aconitate; 2-(alpha-Hydroxyethyl)thiamine diphosphate; Oxalosuccinate; 3-Carboxy-1-hydroxypropyl-ThPP; Enzyme N6-(lipoyl)lysine; Enzyme N6-(dihydrolipoyl)lysine; [Dihydrolipoyllysine-residue succinyltransferase] S-succinyldihydrolipoyllysine; [Dihydrolipoyllysine-residue acetyltransferase] S-acetyldihydrolipoyllysine

[Modules complete in this genome]
  Gluconeogenesis, oxaloacetate => fructose-6P (M00003)
  Pyruvate oxidation, pyruvate => acetyl-CoA (M00307)

[Related pathways]
  Glycolysis / Gluconeogenesis; Fatty acid biosynthesis; Fatty acid degradation; Oxidative phosphorylation; Arginine biosynthesis; Alanine, aspartate and glutamate metabolism; Valine, leucine and isoleucine degradation; Tyrosine metabolism; Glyoxylate and dicarboxylate metabolism
